RNA processing > organelle machinery > RNA modification > C-to-U RNA editing > RNA editing factor (ORRM)
Sorghum bicolor, MapMan bin assignment (PLAZA 5.0)

Identifier: 16.11.3.3.2
Parent bin: RNA processing > organelle machinery > RNA modification > C-to-U RNA editing

Genes assigned to this bin (6):
LOC8076539 LOC8064104 LOC8060654 LOC110435107 LOC8078726 LOC8081727
